Anaplerotic Reactions in Methylibium petroleiphilum PM1
Subsystem of EMBL GEMs Methylibium petroleiphilum PM1, a genome-scale metabolic model of Methylibium petroleiphilum PM1. It holds 7 reactions and 9 genes.
The model file names no subsystems; reactions are grouped by the subsystem or pathway that their identifiers have in BiGG, VMH, KEGG or MetaCyc, so a group may be only a fragment of its pathway.

reaction | equation | compartment | EC | gene rule | PMID
Isocitrate lyase | Isocitrate => Glyoxylate + Succinate | cytosol | 4.1.3.1 | WP_011829484.1 | -
Malate synthase | Acetyl-CoA + Glyoxylate + H2O => CoA + H+ + L-Malate | cytosol | 2.3.3.9 | WP_011827760.1 | -
Malic enzyme (NADP) | L-Malate + NADP+ => CO2 + NADPH + Pyruvate | cytosol | 1.1.1.40 | WP_011827808.1 | -
Inorganic diphosphatase | H2O + Diphosphate => H+ + 2 Phosphate | cytosol | 3.6.1.1 | WP_011829713.1 or WP_011830582.1 or WP_041929570.1 | -
Inorganic triphosphatase | H2O + Inorganic triphosphate => H+ + Phosphate + Diphosphate | cytosol | 3.6.1.25 | WP_011830582.1 or WP_041929570.1 | -
Phosphoenolpyruvate carboxylase | CO2 + H2O + Phosphoenolpyruvate => H+ + Oxaloacetate + Phosphate | cytosol | 4.1.1.31 | WP_011830579.1 or WP_011830831.1 | -
Phosphoenolpyruvate carboxykinase | ATP + Oxaloacetate => ADP + CO2 + Phosphoenolpyruvate | cytosol | 4.1.1.49 | WP_011831278.1 | -